Organism: Anaeropeptidivorans aminofermentans M39, genome GCF_940670685.1 (Clostridia); 11 of 21 orthologous groups of one pathway present.

- TufA, Translation elongation factor EF-Tu, a GTPase (COG0050): NBX03_RS13435 (WP_250228285.1, 397 aa)
- Pth, Peptidyl-tRNA hydrolase (COG0193; EC 3.1.1.29): NBX03_RS01955 (WP_250229106.1, 213 aa)
  an N-acyl-L-alpha-aminoacyl-tRNA + H2O = an N-acyl-L-amino acid + a tRNA + H(+)
- PrfA, Protein chain release factor RF1 (COG0216): NBX03_RS05075 (WP_250229668.1, 356 aa)
- Efp, Translation elongation factor P (EF-P)/translation initiation factor 5A (eIF-5A) (COG0231): NBX03_RS09905 (WP_250227616.1, 185 aa)
- Tsf, Translation elongation factor EF-Ts (COG0264): NBX03_RS07825 (WP_250230187.1, 308 aa)
- InfC, Translation initiation factor IF-3 (COG0290): NBX03_RS14885 (WP_250228558.1, 165 aa)
- InfA, Translation initiation factor IF-1 (COG0361): NBX03_RS13295 (WP_250228258.1, 72 aa)
- FusA, Translation elongation factor EF-G, a GTPase (COG0480): NBX03_RS03625 (WP_250229416.1, 695 aa), NBX03_RS13440 (WP_267134857.1, 696 aa)
- InfB, Translation initiation factor IF-2, a GTPase (COG0532): NBX03_RS08670 (WP_250227392.1, 934 aa)
- PrfB, Protein chain release factor PrfB (COG1186): NBX03_RS01760 (WP_250229066.1, 370 aa)
- SelB, Selenocysteine-specific translation elongation factor SelB (COG3276): NBX03_RS03785 (WP_250229444.1, 632 aa)
Not found in this genome: SUI1 (COG0023), SUI2 (COG1093), GCD2 (COG1184), eRF1 (COG1503), GCD7 (COG1601), TIF6 (COG1976), EFB1 (COG2092), PrfC (COG4108), TEF1 (COG5256), GCD11 (COG5257)

Pathway or system: Translation factors.
